Organism: Homo sapiens

Components:
- OXLD1 (Oxidoreductase-like domain-containing protein 1, UniProt Q5BKU9)
- RNASE13 (Probable inactive ribonuclease-like protein 13, UniProt Q5GAN3)
- ATPAF2 (ATP synthase mitochondrial F1 complex assembly factor 2, UniProt Q8N5M1)
- FMC1 (Protein FMC1 homolog, UniProt Q96HJ9)
- SPG21 (Maspardin, UniProt Q9NZD8)

hu.MAP: huMAP3_11528.1
Evidence: machine learning method evidence used in automatic assertion (ECO:0008004)

Complex: Predicted complex ATPAF2-FMC1-OXLD1-RNASE13 and others
Complex Portal accession: CPX-15620